One subsystem of 16bestgem Fragilariopsis cylindrus, a genome-scale metabolic model of Fragilariopsis cylindrus: 4 reactions and 10 genes.

reaction | equation | compartment | EC | gene rule | PMID
putative 3-methyl-2-oxobutanoate hydroxymethyltransferase | a 5,10-methylenetetrahydrofolate + 3-methyl-2-oxobutanoate + H2O <-> 2-dehydropantoate + a tetrahydrofolate | cytosol | - | (FRACYDRAFT_224973) or (FRACYDRAFT_226968) or (FRACYDRAFT_184794) | -
ketopantoate reductase | 2-dehydropantoate + NADPH + H+ -> NADP+ + (R)-pantoate | cytosol | - | (FRACYDRAFT_250520) or (FRACYDRAFT_186364) or (FRACYDRAFT_184794) or (FRACYDRAFT_180278) or (FRACYDRAFT_246694) | -
pantoate--beta-alanine ligase | β-alanine + (R)-pantoate + ATP -> H+ + (R)-pantothenate + diphosphate + AMP | cytosol | - | FRACYDRAFT_224973 | -
ATP:pantothenate 4'-phosphotransferase | (R)-pantothenate + ATP -> H+ + (R)-4'-phosphopantothenate + ADP | cytosol | - | (FRACYDRAFT_247556 and FRACYDRAFT_270421) or (FRACYDRAFT_205533) | -

Subsystem: phosphopantothenate biosynthesis I